EMBL GEMs Paucisalibacillus globulus DSM 18846: Methionine Metabolism
Organism: Paucisalibacillus globulus DSM 18846
16 reactions and 9 genes.
The model file names no subsystems; reactions are grouped by the subsystem or pathway that their identifiers have in BiGG, VMH, KEGG or MetaCyc, so a group may be only a fragment of its pathway.

reaction | equation | compartment | EC | gene rule | PMID
Homoserine O trans acetylase | Acetyl-CoA + L-Homoserine ⇌ CoA + O Acetyl L homoserine | cytosol | 2.3.1.31 | WP_026906868.1 or WP_026907802.1 or WP_036688890.1 | -
O acetylhomoserine  thiol  lyase | Hydrogen sulfide + O Acetyl L homoserine → Acetate + H+ + L-Homocysteine | cytosol | 2.5.1.49 | WP_026907799.1 or WP_036688890.1 | -
METS | 5-Methyltetrahydrofolate + L-Homocysteine → L-Methionine + 5,6,7,8-Tetrahydrofolate | cytosol | 2.1.1.13 | WP_026909219.1 | -
Methionine adenosyltransferase | ATP + H2O + L-Methionine → S-Adenosyl-L-methionine + Phosphate + Diphosphate | cytosol | 2.5.1.6 | WP_026906961.1 | -
Cytosine 5 methyltransferase | S-Adenosyl-L-methionine + Cytosine ⇌ S-Adenosyl-L-homocysteine + H+ + 5-Methylcytosine | cytosol | 2.1.1.37 | - | -
S-adenosylhomocysteine nucleosidase | S-Adenosyl-L-homocysteine + H2O → Adenine + S-Ribosyl-L-homocysteine | cytosol | 3.2.2.9 | WP_026906285.1 | -
S-ribosylhomocysteine cleavage enzyme | S-Ribosyl-L-homocysteine → 4,5-dihydroxy-2,3-pentanedione + L-Homocysteine | cytosol | 4.4.1.21 | WP_026905629.1 | -
4,5-dihydroxy-2,3-pentanedione cyclization (spontaneous) | 4,5-dihydroxy-2,3-pentanedione → H2O + 4-hydroxy-5-methyl-3(2H)-furanone | cytosol | - | none (spontaneous) | -
Methionine g lyase | H2O + L-Methionine → 2-Oxobutanoate + Ammonium + Methanethiol | cytosol | 4.4.1.11 | WP_026907799.1 | -
Metb1 | L-Cysteine + O Acetyl L homoserine → Acetate + L-Cystathionine + H+ | cytosol | 2.5.1.48 | WP_026907799.1 | -
Cystathionine g lyase | L-Cystathionine + H2O → 2-Oxobutanoate + L-Cysteine + Ammonium | cytosol | 4.4.1.1 | WP_026907799.1 | -
O-succinylhomoserine lyase (L-cysteine) | L-Cysteine + O-Succinyl-L-homoserine → L-Cystathionine + H+ + Succinate | cytosol | 2.5.1.48 | WP_026907799.1 or WP_036688890.1 | -
Cystathionine b-lyase | L-Cystathionine + H2O → L-Homocysteine + Ammonium + Pyruvate | cytosol | 4.4.1.8 | WP_026906984.1 | -
Homoserine O-succinyltransferase | L-Homoserine + Succinyl-CoA → CoA + O-Succinyl-L-homoserine | cytosol | 2.3.1.46 | - | -
O-succinylhomoserine lyase (H2S) | Hydrogen sulfide + O-Succinyl-L-homoserine → H+ + L-Homocysteine + Succinate | cytosol | 2.5.1.48 | WP_026907799.1 or WP_036688890.1 | -
O succinylhomoserine lyase  elimination   reversible | H2O + O-Succinyl-L-homoserine → 2-Oxobutanoate + H+ + Ammonium + Succinate | cytosol | 4.2.99.9 | WP_026907799.1 | -

Genes: WP_026906285.1, WP_026907799.1, WP_036688890.1, WP_026906984.1, WP_026906868.1, WP_026907802.1, WP_026906961.1, WP_026909219.1, WP_026905629.1